Organism: Anaerocolumna xylanovorans DSM 12503. Proteins placed by automatic annotation (unreviewed entries).

Sub-pathway: (R)-pantoate from 3-methyl-2-oxobutanoate
Step 1 of 2: 3-methyl-2-oxobutanoate hydroxymethyltransferase (EC 2.1.2.11). Genes: panB (SAMN02745217_00391, A0A1M7XY06)
  (6R)-5,10-methylene-5,6,7,8-tetrahydrofolate + 3-methyl-2-oxobutanoate + H2O = 2-dehydropantoate + (6S)-5,6,7,8-tetrahydrofolate [RHEA:11824]

Sub-pathway: beta-alanine from L-aspartate
Step 1 of 1: aspartate 1-decarboxylase (EC 4.1.1.11). Genes: panD (SAMN02745217_00393, A0A1M7XY14)
  L-aspartate + H(+) = beta-alanine + CO2 [RHEA:19497]

Sub-pathway: (R)-pantothenate from (R)-pantoate and beta-alanine
Step 1 of 1: pantoate--beta-alanine ligase (AMP-forming) (EC 6.3.2.1). Genes: panC (SAMN02745217_00392, A0A1M7XY46)
  (R)-pantoate + beta-alanine + ATP = (R)-pantothenate + AMP + diphosphate + H(+) [RHEA:10912]

Pathway: (R)-pantothenate biosynthesis (cofactor biosynthesis) in Anaerocolumna xylanovorans DSM 12503.
